Glycosphingolipid biosynthesis - globo and isoglobo series - Telmatherina bonti
KEGG pathway tbt00603
Organism: Telmatherina bonti
The steps and any description are KEGG's general ones. This genome's genes are matched to them by orthology.
Only part of this genome's gene assignments is listed here.
Class: Metabolism > Glycan biosynthesis and metabolism

Reactions
  Globotriaosylceramide => Lactosylceramide. H2O + Globotriaosylceramide <=> D-Galactose + Lactosylceramide (R05961, EC 3.2.1.22). Catalysed by alpha-galactosidase: gla (306763540).
